Glycine biosynthesis in Terrilactibacillus tamarindi

Class: Amino-acid biosynthesis. Proteins placed by automatic annotation (unreviewed entries).

Sub-pathway: glycine from L-serine
Step 1 of 1: glycine hydroxymethyltransferase (EC 2.1.2.1). Genes: glyA (GMB86_03055, A0A6N8CPE8)
  (6R)-5,10-methylene-5,6,7,8-tetrahydrofolate + glycine + H2O = (6S)-5,6,7,8-tetrahydrofolate + L-serine [RHEA:15481]
